Methylglyoxal Metabolism in Pseudomonas jinjuensis JCM 21621
Subsystem of EMBL GEMs Pseudomonas jinjuensis JCM 21621, a genome-scale metabolic model of Pseudomonas jinjuensis JCM 21621. It holds 5 reactions and 10 genes.
The model file names no subsystems; reactions are grouped by the subsystem or pathway that their identifiers have in BiGG, VMH, KEGG or MetaCyc, so a group may be only a fragment of its pathway.

1. Lacaldehyde reductase (R-propane-1,2-diol forming) (LCARR), EC 1.1.1.77
   H+ + D-Lactaldehyde + Nicotinamide adenine dinucleotide - reduced ⇌ (R)-Propane-1,2-diol + Nicotinamide adenine dinucleotide  (cytosol)
   Genes: WP_084313289.1

2. Methylglyoxal synthase (MGSA), EC 4.2.3.3
   Dihydroxyacetone phosphate → Methylglyoxal + Phosphate  (cytosol)
   Genes: WP_084310000.1 (can also be spontaneous)

3. Aldose reductase (methylglyoxal) (ALR2), EC 1.1.1.-
   H+ + Methylglyoxal + Nicotinamide adenine dinucleotide phosphate - reduced → Acetol + Nicotinamide adenine dinucleotide phosphate  (cytosol)
   Genes: WP_084309416.1 or WP_084312192.1 or WP_084314805.1 or WP_090416172.1

4. Lactoylglutathione lyase (LGTHL), EC 4.4.1.5
   Reduced glutathione + Methylglyoxal → (R)-S-Lactoylglutathione  (cytosol)
   Genes: WP_084314663.1 or WP_084315253.1

5. Hydroxyacylglutathione hydrolase (GLYOX), EC 3.1.2.6
   H2O + (R)-S-Lactoylglutathione → Reduced glutathione + H+ + D-Lactate  (cytosol)
   Genes: WP_084310398.1 or WP_084315475.1